1-deoxy-D-xylulose 5-phosphate biosynthesis in Parazoarcus communis SWub3 = DSM 12120

Class: Metabolic intermediate biosynthesis. Proteins placed by automatic annotation (unreviewed entries).

Sub-pathway: 1-deoxy-D-xylulose 5-phosphate from D-glyceraldehyde 3-phosphate and pyruvate
Step 1 of 1: 1-deoxy-D-xylulose-5-phosphate synthase (EC 2.2.1.7). Genes: dxs (DNK49_15290, A0A323UTI7)
  D-glyceraldehyde 3-phosphate + pyruvate + H(+) = 1-deoxy-D-xylulose 5-phosphate + CO2 [RHEA:12605]
